Organism: Afipia broomeae ATCC 49717. Proteins placed by automatic annotation (unreviewed entries).

Sub-pathway: menaquinol from 1,4-dihydroxy-2-naphthoate
Step 2 of 2: demethylmenaquinone methyltransferase (EC 2.1.1.163); 2-methoxy-6-polyprenyl-1,4-benzoquinol methylase (EC 2.1.1.201). Genes: ubiE (HMPREF9695_04809, K8P2F3)
  a 2-demethylmenaquinol + S-adenosyl-L-methionine = a menaquinol + S-adenosyl-L-homocysteine + H(+) [RHEA:42640]
  a 2-methoxy-6-(all-trans-polyprenyl)benzene-1,4-diol + S-adenosyl-L-methionine = a 5-methoxy-2-methyl-3-(all-trans-polyprenyl)benzene-1,4-diol + S-adenosyl-L-homocysteine + H(+) [RHEA:28286]

Pathway: menaquinone biosynthesis (quinol/quinone metabolism) in Afipia broomeae ATCC 49717.
